Riboflavin metabolism in Arcticibacter svalbardensis MN12 7
Subsystem of EMBL GEMs Arcticibacter svalbardensis MN12 7, a genome-scale metabolic model of Arcticibacter svalbardensis MN12 7. It holds 3 reactions and 3 genes.
The model file names no subsystems; reactions are grouped by the subsystem or pathway that their identifiers have in BiGG, VMH, KEGG or MetaCyc, so a group may be only a fragment of its pathway.

1. ACP1 FMN, EC 3.1.3.2
   FMN + H2O -> Phosphate + Riboflavin  (cytosol)
   Genes: WP_016196403.1

2. GTP cyclohydrolase II
   GTP + 3 H2O -> Formate + 2 H+ + Diphosphate + 2 5 Diamino 6 hydroxy 4 5 phosphoribosylamino pyrimidine  (cytosol)
   Genes: WP_016197157.1

3. Diaminohydroxyphosphoribosylaminopyrimidine deaminase
   H+ + H2O + 2 5 Diamino 6 hydroxy 4 5 phosphoribosylamino pyrimidine -> 5-Amino-6-(5'-phosphoribosylamino)uracil + Ammonium  (cytosol)
   Genes: WP_016196362.1

Genes: WP_016196403.1, WP_016196362.1, WP_016197157.1